Organism: Buttiauxella izardii. Proteins placed by automatic annotation (unreviewed entries).

Sub-pathway: D-ribose 5-phosphate from D-ribulose 5-phosphate (non-oxidative stage)
Step 1 of 1: ribose-5-phosphate isomerase (EC 5.3.1.6). Genes: rpiA (D6029_11555, A0A3A5JQP6)
  aldehydo-D-ribose 5-phosphate = D-ribulose 5-phosphate [RHEA:14657]

Sub-pathway: D-glyceraldehyde 3-phosphate and beta-D-fructose 6-phosphate from D-ribose 5-phosphate and D-xylulose 5-phosphate (non-oxidative stage)
Step 2 of 3: transaldolase (EC 2.2.1.2). Genes: tal (D6029_17095, A0A3A5JP61), tal (D6029_11000, A0A3A5JWW5)
  D-sedoheptulose 7-phosphate + D-glyceraldehyde 3-phosphate = D-erythrose 4-phosphate + beta-D-fructose 6-phosphate [RHEA:17053]

Sub-pathway: D-ribulose 5-phosphate from D-glucose 6-phosphate (oxidative stage)
Step 1 of 3: glucose-6-phosphate dehydrogenase (NADP(+)) (EC 1.1.1.49); glucose-6-phosphate dehydrogenase [NAD(P)(+)] (EC 1.1.1.363). Genes: zwf (D6029_14430, A0A3A5JNM6)
  D-glucose 6-phosphate + NADP(+) = 6-phospho-D-glucono-1,5-lactone + NADPH + H(+) [RHEA:15841]
Step 2 of 3: 6-phosphogluconolactonase (EC 3.1.1.31). Genes: pgl (D6029_17485, A0A3A5JSV7)
  6-phospho-D-glucono-1,5-lactone + H2O = 6-phospho-D-gluconate + H(+) [RHEA:12556]
Step 3 of 3: phosphogluconate dehydrogenase (NADP(+)-dependent, decarboxylating) (EC 1.1.1.44). Genes: gndA (D6029_02755, A0A3A5JW77)
  6-phospho-D-gluconate + NADP(+) = D-ribulose 5-phosphate + CO2 + NADPH [RHEA:10116]

Pathway: pentose phosphate pathway (carbohydrate degradation) in Buttiauxella izardii.
